Organism: Glycine max
Source: MapMan bin assignment (PLAZA 5.0)

Genes assigned to this bin (3):
- BZIP22 (transcription factor bZIP22)
- BZIP80 (putative bZIP domain class transcription factor)
- LOC100815888 (nitrate regulatory gene2 protein)

MapMan bin: Nutrient uptake > nitrogen assimilation > nitrate uptake system > signalling factor (NRG2)
Identifier: 25.1.2.2
Parent bin: Nutrient uptake > nitrogen assimilation > nitrate uptake system
